Glycine biosynthesis in Sporomusa ovata

Class: Amino-acid biosynthesis. Proteins placed by automatic annotation (unreviewed entries).

Sub-pathway: glycine from L-serine
Step 1 of 1: glycine hydroxymethyltransferase (EC 2.1.2.1). Genes: glyA (SpAn4DRAFT_1605, A0A0U1KT88)
  (6R)-5,10-methylene-5,6,7,8-tetrahydrofolate + glycine + H2O = (6S)-5,6,7,8-tetrahydrofolate + L-serine [RHEA:15481]
